# Efferocytosis - Aythya fuligula (tufted duck)
KEGG pathway aful04148
Organism: Aythya fuligula (tufted duck) (Eukaryotes > Animals > Birds > Anseriformes)
Derived from the reference map by orthology, which does not show that the pathway is active here.
Class: Cellular Processes > Transport and catabolism

Interactions and regulation (reference wiring, genes placed by orthology):
  Key: -> activation, -| inhibition, => induced expression, =| repressed expression, --- binding, -+- dissociation, ..> indirect effect, -/- lost interaction, ... state change.
  CASP3 -> XKR8 group (XKR8, XKR9, XKR7, XKR4, XKR6)
  CASP3 -| ATP8A2 group (ATP8A2, ATP8A1, ATP11C, ATP11B, ATP11A)
  XKR8 group --- BSG
  XKR8 group ... Phosphatidylserine
  Phosphatidylserine --- MFGE8; GAS6; PROS1; ADGRB1; 116494836 [TIMD4]/116494835 [HAVCR1]; STAB1/STAB2
  MFGE8 --- ITGAV
  ITGAV --- ITGB3/ITGB5
  ITGB3/ITGB5 --- PTK2
  PTK2 phosphorylates BCAR1
  BCAR1 --- CRK/CRKL
  CRK/CRKL -> DOCK1 (binding/association)
  DOCK1 -> RAC1
  RAC1 -> ABCA7/ABCA1
  GAS6 --- MERTK; TYRO3
  MERTK -> MAPK1 (indirect effect)
  MAPK1 => PTGS2; ATP2A2/ATP2A3 (indirect effect)
  PTGS2 -> Prostaglandin E2 (indirect effect)
  Prostaglandin E2 -> PTGER2/PTGER4
  PTGER2/PTGER4 -> CREB1 (indirect effect)
  ATP2A2/ATP2A3 -| CAMK2D/CAMK2A/CAMK2G (indirect effect)
  CAMK2D/CAMK2A/CAMK2G phosphorylates MAPK14/MAPK11/MAPK12
  MAPK14/MAPK11/MAPK12 phosphorylates MAPKAPK2
  MAPKAPK2 ... ALOX5 (phosphorylation)
  TYRO3 --- ELMO1
  ELMO1 --- DOCK1
  PROS1 --- MERTK; TYRO3
  ADGRB1 --- ELMO1
  116494836 [TIMD4]/116494835 [HAVCR1] -> RAC1
  STAB1/STAB2 --- GULP1
  GULP1 -> RAC1
  ATP8A2 group --- CDC50A
  ATP8A2 group ... Phosphatidylserine
  ATP --- P2RY2/P2RY6/P2RY12
  UTP --- P2RY2/P2RY6/P2RY12
  Sphingosine 1-phosphate --- S1PR1
  S1PR1 -> NFATC2/NFATC1/NFATC3
  NFATC2/NFATC1/NFATC3 => HIF1A/ARNT
  CX3CL1 --- CX3CR1
  CX3CR1 => MERTK (indirect effect)
  THBS1 --- CD36
  CD36 -> MAP2K1/MAP2K2 (indirect effect)
  MAP2K1/MAP2K2 phosphorylates MAPK1
  ANO6 group (ANO6, ANO3, ANO4, ANO5, ANO7, ANO9) ... Phosphatidylserine
  CALR3 --- LRP1; C1QA/C1QB/C1QC
  C1QA/C1QB/C1QC --- LRP1; SCARF1
  LRP1 --- GULP1
  SCARF1 --- GULP1
  CD47 --- 116495837 [SIRPA_B1_G] group (116495837 [SIRPA_B1_G], 116495839 [SIRPA_B1_G], 116495840 [SIRPA_B1_G], 116495841 [SIRPA_B1_G], 116495842 [SIRPA_B1_G], 116495915 [SIRPA_B1_G])
  116495837 [SIRPA_B1_G] group -> PTPN6; PTPN11/116497573 [PTPN11]; PECAM1
  PECAM1 -> PTPN6
  PECAM1 --- PECAM1
  ADAM17 group (ADAM17, ADAM10, ADAM9, 116491361 [ADAM9]) -| MERTK
  MEGF11/MEGF10 --- C1QA/C1QB/C1QC; GULP1
  JAK2 phosphorylates MAPK1
  MAPK1 -> CEBPB
  CEBPB => PPARG
  PPARG --- RXRA
  PPARG => MERTK; GAS6; MFGE8; CD36
  RAB5A/RAB5B/RAB5C --- TGFBRAP1 group (TGFBRAP1, VPS8, VPS11, VPS18, VPS33A)
  S-Adenosyl-L-methionine -> DNMT3A
  DNMT3A -| DUSP16 group (DUSP16, DUSP7, DUSP4, DUSP8, DUSP5) (indirect effect)
  DUSP16 group -| MAPK1
  NAD+ -> SIRT1
  SIRT1 -> PBX1
  PBX1 => IL10
  SLC66A1/SLC66A1L ... L-Arginine
  VPS11 group (VPS11, VPS18, VPS33A, VPS39, VPS41) --- RAB7A/RAB7B
  LIPA/116491597 [LIPA] -> NR1H3; PPARD/PPARG
  NR1H3 => ABCA7/ABCA1
  PLA2G15 -> PPARD/PPARG

Genes:
  CASP3 (116489142): caspase-3 [K02187; EC 3.4.22.56]
  116499313: caspase-7-like [K04397; EC 3.4.22.60]
  CASP7 (116491407): caspase-7 [K04397; EC 3.4.22.60]
  116497120: caspase-1-like isoform X1 [K01370; EC 3.4.22.36]
  PANX1 (116500587): pannexin-1 [K03443]
  P2RY2 (116502133): P2Y purinoceptor 2 [K04269]
  P2RY6 (116497534): P2Y purinoceptor 6 [K04272]
  P2RY12 (116492357): P2Y purinoceptor 12 isoform X1 [K04298]
  SPHK1 (116496676): sphingosine kinase 1 [K04718; EC 2.7.1.91]
  S1PR1 (116491864): sphingosine 1-phosphate receptor 1 [K04288]
  PLA2G6 (116500250): 85/88 kDa calcium-independent phospholipase A2 isoform X1 [K16343; EC 3.1.1.4]
  ABCA7 (116499079): phospholipid-transporting ATPase ABCA7 [K05641]
  ABCA1 (116500367): phospholipid-transporting ATPase ABCA1 isoform X1 [K05641]
  GPR132 (116489466): probable G-protein coupled receptor 132 [K08426]
  ADAM17 (116487500): disintegrin and metalloproteinase domain-containing protein 17 [K06059; EC 3.4.24.86]
  ADAM10 (116493283): disintegrin and metalloproteinase domain-containing protein 10 [K06704; EC 3.4.24.81]
  CX3CL1 (116494125): fractalkine [K05508]
  CX3CR1 (116486397): CX3C chemokine receptor 1 [K04192]
  NFATC2 (116495745): nuclear factor of activated T-cells, cytoplasmic 2 isoform X1 [K17332]
  NFATC1 (116485856): nuclear factor of activated T-cells, cytoplasmic 1 isoform X1 [K04446]
  NFATC3 (116493842): nuclear factor of activated T-cells, cytoplasmic 3 isoform X1 [K17333]
  HIF1A (116490260): hypoxia-inducible factor 1-alpha [K08268]
  ARNT (116499612): aryl hydrocarbon receptor nuclear translocator isoform X1 [K09097]
  JAK2 (116500674): tyrosine-protein kinase JAK2 [K04447; EC 2.7.10.2]
  MAPK1 (116496022): mitogen-activated protein kinase 1 [K04371; EC 2.7.11.24]
  CEBPB (116495905): CCAAT/enhancer-binding protein beta [K10048]
  PPARG (116493021): peroxisome proliferator-activated receptor gamma [K08530]
  RXRA (116497085): retinoic acid receptor RXR-alpha isoform X1 [K08524]
  MFGE8 (116493694): lactadherin isoform X1 [K17253]
  GAS6 (116496494): growth arrest-specific protein 6 [K05464]
  MERTK (116487774): tyrosine-protein kinase Mer isoform X1 [K05117; EC 2.7.10.1]
  CD36 (116490472): platelet glycoprotein 4 [K06259]
  THBS1 (116489983): thrombospondin-1 [K16857]
  MAP2K1 (116493377): dual specificity mitogen-activated protein kinase kinase 1 isoform X1 [K04368; EC 2.7.12.2]
  MAP2K2 (116499043): dual specificity mitogen-activated protein kinase kinase 2 [K04369; EC 2.7.12.2]
  PTGS2 (116491944): prostaglandin G/H synthase 2 [K11987; EC 1.14.99.1]
  PTGER2 (116489973): prostaglandin E2 receptor EP2 subtype [K04259]
  PTGER4 (116500763): prostaglandin E2 receptor EP4 subtype [K04261]
  DNMT3A (116487919): DNA (cytosine-5)-methyltransferase 3A [K17398; EC 2.1.1.37]
  CREB1 (116490725): cyclic AMP-responsive element-binding protein 1 isoform X1 [K05870]
  ATP2A2 (116496209): sarcoplasmic/endoplasmic reticulum calcium ATPase 2 [K05853; EC 7.2.2.10]
  ATP2A3 (116497115): sarcoplasmic/endoplasmic reticulum calcium ATPase 3 [K05853; EC 7.2.2.10]
  CAMK2D (116489100): calcium/calmodulin-dependent protein kinase type II subunit delta isoform X1 [K04515; EC 2.7.11.17]
  CAMK2A (116494874): calcium/calmodulin-dependent protein kinase type II subunit alpha isoform X1 [K04515; EC 2.7.11.17]
  CAMK2G (116491384): calcium/calmodulin-dependent protein kinase type II subunit gamma isoform X1 [K04515; EC 2.7.11.17]
  MAPK14 (116498684): mitogen-activated protein kinase 14 [K04441; EC 2.7.11.24]
  MAPK11 (116489834): mitogen-activated protein kinase 11 [K04441; EC 2.7.11.24]
  MAPK12 (116489843): mitogen-activated protein kinase 12 [K04441; EC 2.7.11.24]
  MAPKAPK2 (116498743): LOW QUALITY PROTEIN: MAP kinase-activated protein kinase 2 [K04443; EC 2.7.11.1]
  ALOX5 (116491605): arachidonate 5-lipoxygenase [K00461; EC 1.13.11.34]
  DUSP16 (116487417): dual specificity protein phosphatase 16 [K04459; EC 3.1.3.16, 3.1.3.48]
  DUSP7 (116492999): dual specificity protein phosphatase 7 [K04459; EC 3.1.3.16, 3.1.3.48]
  DUSP4 (116489022): dual specificity protein phosphatase 4 [K04459; EC 3.1.3.16, 3.1.3.48]
  DUSP8 (116489698): dual specificity protein phosphatase 8 isoform X1 [K04459; EC 3.1.3.16, 3.1.3.48]
  DUSP5 (116491395): dual specificity protein phosphatase 5 [K04459; EC 3.1.3.16, 3.1.3.48]
  ANO6 (116501253): anoctamin-6 [K19500]
  ANO3 (116489491): anoctamin-3 isoform X1 [K19498]
  ANO4 (116485297): anoctamin-4 isoform X1 [K19499]
  ANO5 (116489399): anoctamin-5 isoform X1 [K19480]
  ANO7 (116492495): anoctamin-7 [K19501]
  ANO9 (116489556): LOW QUALITY PROTEIN: anoctamin-9 [K19503]
  BSG (116499223): basigin [K06535]
  XKR8 (116498058): LOW QUALITY PROTEIN: XK-related protein 8 [K26813]
  XKR9 (116485407): XK-related protein 9 [K26814]
  XKR7 (116495708): XK-related protein 7 [K26811]
  XKR4 (116485967): XK-related protein 4 [K26811]
  XKR6 (116488140): XK-related protein 6 [K26811]
  ATP8A2 (116502220): phospholipid-transporting ATPase IB isoform X1 [K14802; EC 7.6.2.1]
  ATP8A1 (116488842): phospholipid-transporting ATPase IA [K14802; EC 7.6.2.1]
  ATP11C (116494421): phospholipid-transporting ATPase IG isoform X1 [K26934; EC 7.6.2.1]
  ATP11B (116492734): probable phospholipid-transporting ATPase IF isoform X1 [K26934; EC 7.6.2.1]
  ATP11A (116492241): probable phospholipid-transporting ATPase IH isoform X1 [K26934; EC 7.6.2.1]
  CDC50A (116487002): cell cycle control protein 50A [K26935]
  PROS1 (116486439): vitamin K-dependent protein S isoform X1 [K03908]
  ITGAV (116490600): integrin alpha-V [K06487]
  ITGB3 (116498494): integrin beta-3 [K06493]
  ITGB5 (116490808): integrin beta-5 [K06588]
  TYRO3 (116489793): tyrosine-protein kinase receptor TYRO3 isoform X1 [K05116; EC 2.7.10.1]
  ADGRB1 (116486225): adhesion G protein-coupled receptor B1 isoform X1 [K04596]
  116494836: T-cell immunoglobulin and mucin domain-containing protein 4-like [K26936]
  116494835: hepatitis A virus cellular receptor 1 homolog isoform X1 [K20413]
  STAB1 (116493174): stabilin-1 [K19020]
  STAB2 (116486400): stabilin-2 [K19013]
  PTK2 (116485476): focal adhesion kinase 1 isoform X1 [K05725; EC 2.7.10.2]
  BCAR1 (116494114): breast cancer anti-estrogen resistance protein 1 isoform X1 [K05726]
  CRK (116497176): adapter molecule crk isoform X1 [K04438]
  CRKL (116496037): crk-like protein [K04438]
  ELMO1 (116485794): engulfment and cell motility protein 1 isoform X1 [K12366]
  DOCK1 (116491116): dedicator of cytokinesis protein 1 isoform X1 [K13708]
  RAC1 (116495209): ras-related C3 botulinum toxin substrate 1 isoform X1 [K04392]
  ADAM9 (116499353): disintegrin and metalloproteinase domain-containing protein 9 [K06834; EC 3.4.24.-]
  116491361: disintegrin and metalloproteinase domain-containing protein 9-like [K06834; EC 3.4.24.-]
  CALR3 (116499249): calreticulin-3 [K08057]
  C1QA (116497653): complement C1q subcomponent subunit A [K03986]
  C1QB (116497633): complement C1q subcomponent subunit B [K03987]
  C1QC (116497622): complement C1q subcomponent subunit C [K03988]
  LRP1 (116500020): prolow-density lipoprotein receptor-related protein 1 isoform X1 [K04550]
  MEGF11 (116493742): multiple epidermal growth factor-like domains protein 11 isoform X1 [K24068]
  MEGF10 (116501031): multiple epidermal growth factor-like domains protein 10 [K24068]
  SCARF1 (116497335): scavenger receptor class F member 1 [K24318]
  GULP1 (116490837): PTB domain-containing engulfment adapter protein 1 isoform X1 [K23285]
  RAB17 (116490601): ras-related protein Rab-17 [K07909]
  RAB5A (116485829): ras-related protein Rab-5A [K07887]
  RAB5B (116499926): ras-related protein Rab-5B [K07888]
  RAB5C (116498559): ras-related protein Rab-5C [K07889]
  TGFBRAP1 (116500052): transforming growth factor-beta receptor-associated protein 1 [K20177]
  VPS8 (116492311): vacuolar protein sorting-associated protein 8 homolog isoform X1 [K20178]
  VPS11 (116497911): vacuolar protein sorting-associated protein 11 homolog [K20179]
  VPS18 (116489937): vacuolar protein sorting-associated protein 18 homolog [K20181]
  VPS33A (116496035): vacuolar protein sorting-associated protein 33A [K20182]
  RAB14 (116496815): ras-related protein Rab-14 [K07881]
  VPS39 (116489962): vam6/Vps39-like protein isoform X1 [K20183]
  VPS41 (116485549): vacuolar protein sorting-associated protein 41 homolog [K20184]
  RAB7A (116493034): ras-related protein Rab-7a [K07897; EC 3.6.5.2]
  RAB7B (116498814): ras-related protein Rab-7b isoform X1 [K07898]
  SLC66A1 (116497618): lysosomal amino acid transporter 1 homolog [K23678]
  SLC66A1L (116492662): putative uncharacterized protein SLC66A1L [K23678]
  ARG2 (116489639): arginase-2, mitochondrial [K01476; EC 3.5.3.1]
  ODC1 (116488089): ornithine decarboxylase [K01581; EC 4.1.1.17]
  CH25H (116491509): cholesterol 25-hydroxylase [K10223; EC 1.14.99.38]
  NR1H3 (116489839): oxysterols receptor LXR-alpha [K08536]
  CPT1A (116489430): carnitine O-palmitoyltransferase 1, liver isoform [K08765; EC 2.3.1.21]
  116494067: cytochrome b-c1 complex subunit Rieske, mitochondrial [K00411; EC 7.1.1.8]
  SIRT1 (116491373): NAD-dependent protein deacetylase sirtuin-1 [K11411; EC 2.3.1.286]
  PBX1 (116491993): pre-B-cell leukemia transcription factor 1 isoform X1 [K09355]
  IL10 (116498884): interleukin-10 [K05443]
  LIPA (116491282): lysosomal acid lipase/cholesteryl ester hydrolase [K01052; EC 3.1.1.13]
  116491597: lysosomal acid lipase/cholesteryl ester hydrolase-like isoform X1 [K01052; EC 3.1.1.13]
  PLA2G15 (116493947): group XV phospholipase A2 [K06129; EC 3.1.1.5]
  PPARD (116498824): peroxisome proliferator-activated receptor delta isoform X1 [K04504]
  SLC2A1 (116497695): solute carrier family 2, facilitated glucose transporter member 1 [K07299]
  SLC16A1 (116498822): monocarboxylate transporter 1 [K08179]
  SGK1 (116487835): serine/threonine-protein kinase Sgk1 isoform X1 [K13302; EC 2.7.11.1]
  CD47 (116488322): leukocyte surface antigen CD47 isoform X1 [K06266]
  CD24 (116487466): signal transducer CD24 [K06469]
  PECAM1 (116496445): platelet endothelial cell adhesion molecule isoform X1 [K06471]
  116495837: tyrosine-protein phosphatase non-receptor type substrate 1-like [K06551]
  116495839: tyrosine-protein phosphatase non-receptor type substrate 1-like [K06551]
  116495840: tyrosine-protein phosphatase non-receptor type substrate 1-like [K06551]
  116495841: tyrosine-protein phosphatase non-receptor type substrate 1-like [K06551]
  116495842: signal-regulatory protein beta-1-like [K06551]
  116495915: tyrosine-protein phosphatase non-receptor type substrate 1-like [K06551]
  PTPN6 (116495269): tyrosine-protein phosphatase non-receptor type 6 isoform X1 [K05697; EC 3.1.3.48]
  116497573: tyrosine-protein phosphatase non-receptor type 11-like isoform X1 [K07293; EC 3.1.3.48]
  PTPN11 (116496024): tyrosine-protein phosphatase non-receptor type 11 [K07293; EC 3.1.3.48]
